augustus_masked-scaffold14781-abinit-gene-0.1 targets (part 3 of 7)
Eragrostis tef, PlantRegMap

Method: promoter scan with the factor's binding motif, no further support

Genes with the motif in their promoter, continued:
maker-scaffold1949-snap-gene-0.30, maker-scaffold1952-snap-gene-0.46, maker-scaffold1954-snap-gene-0.19, maker-scaffold1957-snap-gene-0.18, maker-scaffold196-snap-gene-0.38, maker-scaffold196-snap-gene-1.32, maker-scaffold1960-augustus-gene-0.19, maker-scaffold1960-snap-gene-2.22, maker-scaffold1962-augustus-gene-0.32, maker-scaffold1962-augustus-gene-0.42, maker-scaffold1962-snap-gene-1.10, maker-scaffold1969-augustus-gene-0.19, maker-scaffold19718-snap-gene-0.7, maker-scaffold1973-augustus-gene-1.36, maker-scaffold1973-snap-gene-0.35, maker-scaffold1973-snap-gene-1.43, maker-scaffold1976-augustus-gene-1.32, maker-scaffold1979-augustus-gene-0.30, maker-scaffold1980-augustus-gene-0.33, maker-scaffold1984-augustus-gene-0.29, maker-scaffold1984-augustus-gene-0.35, maker-scaffold1994-augustus-gene-1.38, maker-scaffold1994-snap-gene-0.44, maker-scaffold1995-augustus-gene-0.34, maker-scaffold1996-augustus-gene-0.27,
maker-scaffold1996-snap-gene-1.46, maker-scaffold1996-snap-gene-2.42, maker-scaffold2-snap-gene-2.42, maker-scaffold20-snap-gene-2.38, maker-scaffold200-snap-gene-0.39, maker-scaffold2004-augustus-gene-1.25, maker-scaffold20156-augustus-gene-0.6, maker-scaffold2019-augustus-gene-1.16, maker-scaffold202-augustus-gene-0.25, maker-scaffold202-augustus-gene-0.27, maker-scaffold202-augustus-gene-1.28, maker-scaffold202-augustus-gene-1.31, maker-scaffold202-augustus-gene-3.35, maker-scaffold2021-augustus-gene-1.35, maker-scaffold2023-augustus-gene-0.33, maker-scaffold2024-snap-gene-0.21, maker-scaffold2024-snap-gene-0.22, maker-scaffold2024-snap-gene-0.23, maker-scaffold2025-augustus-gene-1.37, maker-scaffold2025-augustus-gene-1.41, maker-scaffold2025-snap-gene-1.51, maker-scaffold2025-snap-gene-1.55, maker-scaffold2025-snap-gene-2.46, maker-scaffold2025-snap-gene-2.47, maker-scaffold2028-augustus-gene-1.31,
maker-scaffold2028-augustus-gene-2.25, maker-scaffold2028-snap-gene-0.30, maker-scaffold2028-snap-gene-0.31, maker-scaffold2028-snap-gene-0.32, maker-scaffold2028-snap-gene-2.36, maker-scaffold203-augustus-gene-0.30, maker-scaffold203-snap-gene-1.39, maker-scaffold2033-augustus-gene-0.37, maker-scaffold2035-snap-gene-0.23, maker-scaffold2037-augustus-gene-1.31, maker-scaffold2042-augustus-gene-0.36, maker-scaffold2042-augustus-gene-0.38, maker-scaffold2042-augustus-gene-0.40, maker-scaffold2042-snap-gene-2.46, maker-scaffold2045-augustus-gene-3.45, maker-scaffold2045-augustus-gene-3.46, maker-scaffold2045-augustus-gene-3.47, maker-scaffold2045-augustus-gene-3.54, maker-scaffold2045-snap-gene-3.60, maker-scaffold2045-snap-gene-3.61, maker-scaffold2045-snap-gene-3.62, maker-scaffold2046-augustus-gene-0.27, maker-scaffold2046-augustus-gene-0.28, maker-scaffold2046-snap-gene-0.40, maker-scaffold2046-snap-gene-1.53,
maker-scaffold20465-snap-gene-0.9, maker-scaffold2049-augustus-gene-1.15, maker-scaffold205-augustus-gene-0.9, maker-scaffold2052-snap-gene-0.44, maker-scaffold2056-snap-gene-0.37, maker-scaffold2056-snap-gene-0.40, maker-scaffold2060-snap-gene-0.17, maker-scaffold20614-snap-gene-0.11, maker-scaffold2063-augustus-gene-1.33, maker-scaffold2063-snap-gene-0.17, maker-scaffold2066-augustus-gene-0.41, maker-scaffold2066-augustus-gene-1.17, maker-scaffold2067-snap-gene-1.34, maker-scaffold2073-augustus-gene-0.27, maker-scaffold2073-snap-gene-0.45, maker-scaffold2074-augustus-gene-3.34, maker-scaffold2074-augustus-gene-3.37, maker-scaffold2074-augustus-gene-3.38, maker-scaffold2074-snap-gene-3.41, maker-scaffold2074-snap-gene-3.43, maker-scaffold2079-augustus-gene-0.27, maker-scaffold2079-augustus-gene-0.32, maker-scaffold2079-snap-gene-1.36, maker-scaffold20812-snap-gene-0.5, maker-scaffold2083-snap-gene-0.8,
maker-scaffold2085-augustus-gene-0.18, maker-scaffold2085-snap-gene-1.39, maker-scaffold2086-snap-gene-0.33, maker-scaffold2087-snap-gene-0.11, maker-scaffold2088-augustus-gene-0.29, maker-scaffold2088-snap-gene-0.42, maker-scaffold209-augustus-gene-0.27, maker-scaffold2090-augustus-gene-0.11, maker-scaffold2092-augustus-gene-1.19, maker-scaffold2092-augustus-gene-1.20, maker-scaffold2092-snap-gene-0.33, maker-scaffold2093-snap-gene-0.26, maker-scaffold2097-augustus-gene-0.20, maker-scaffold21-augustus-gene-2.32, maker-scaffold21-augustus-gene-4.38, maker-scaffold21-snap-gene-3.72, maker-scaffold210-snap-gene-0.40, maker-scaffold2107-augustus-gene-1.11, maker-scaffold2107-augustus-gene-1.13, maker-scaffold2112-augustus-gene-2.30, maker-scaffold2112-snap-gene-2.34, maker-scaffold2113-augustus-gene-0.31, maker-scaffold2113-snap-gene-0.47, maker-scaffold2116-augustus-gene-1.21, maker-scaffold2116-augustus-gene-1.23,
maker-scaffold2116-snap-gene-1.26, maker-scaffold2117-augustus-gene-1.22, maker-scaffold2118-augustus-gene-1.28, maker-scaffold212-snap-gene-1.34, maker-scaffold212-snap-gene-1.35, maker-scaffold2121-snap-gene-0.29, maker-scaffold2125-augustus-gene-0.8, maker-scaffold2130-snap-gene-3.33, maker-scaffold2131-augustus-gene-0.19, maker-scaffold2133-snap-gene-1.37, maker-scaffold2138-augustus-gene-0.26, maker-scaffold2138-augustus-gene-1.29, maker-scaffold2138-snap-gene-0.28, maker-scaffold2138-snap-gene-1.32, maker-scaffold214-snap-gene-0.36, maker-scaffold2152-snap-gene-0.30, maker-scaffold2153-augustus-gene-0.25, maker-scaffold2153-augustus-gene-1.45, maker-scaffold21530-snap-gene-0.6, maker-scaffold2155-augustus-gene-2.29, maker-scaffold2161-snap-gene-0.41, maker-scaffold2162-augustus-gene-0.38, maker-scaffold2163-snap-gene-1.49, maker-scaffold21638-snap-gene-0.5, maker-scaffold2165-snap-gene-0.36,
maker-scaffold2165-snap-gene-1.39, maker-scaffold2168-augustus-gene-0.49, maker-scaffold2169-augustus-gene-2.30, maker-scaffold2169-snap-gene-1.36, maker-scaffold217-augustus-gene-1.38, maker-scaffold217-augustus-gene-2.49, maker-scaffold2172-augustus-gene-0.23, maker-scaffold2175-augustus-gene-0.36, maker-scaffold2176-augustus-gene-1.38, maker-scaffold2176-snap-gene-1.49, maker-scaffold2176-snap-gene-1.56, maker-scaffold2177-augustus-gene-0.21, maker-scaffold2179-augustus-gene-0.23, maker-scaffold2187-snap-gene-0.14, maker-scaffold219-augustus-gene-0.27, maker-scaffold219-augustus-gene-1.34, maker-scaffold2194-augustus-gene-1.31, maker-scaffold2194-snap-gene-0.23, maker-scaffold2194-snap-gene-2.12, maker-scaffold21940-augustus-gene-0.2, maker-scaffold21956-snap-gene-0.4, maker-scaffold2197-augustus-gene-1.44, maker-scaffold2197-snap-gene-1.45, maker-scaffold2199-snap-gene-1.39, maker-scaffold22-augustus-gene-0.38,
maker-scaffold2201-augustus-gene-0.31, maker-scaffold2204-snap-gene-0.39, maker-scaffold2205-augustus-gene-0.35, maker-scaffold2205-snap-gene-1.40, maker-scaffold2209-augustus-gene-0.30, maker-scaffold2209-snap-gene-1.55, maker-scaffold2212-augustus-gene-0.43, maker-scaffold2215-augustus-gene-1.12, maker-scaffold2217-snap-gene-0.37, maker-scaffold2218-augustus-gene-0.22, maker-scaffold2219-augustus-gene-1.23, maker-scaffold2223-augustus-gene-1.10, maker-scaffold2224-augustus-gene-1.61, maker-scaffold2226-snap-gene-0.20, maker-scaffold2227-augustus-gene-1.37, maker-scaffold2227-snap-gene-0.40, maker-scaffold2229-augustus-gene-0.30, maker-scaffold2229-snap-gene-1.38, maker-scaffold2230-snap-gene-0.26, maker-scaffold2233-augustus-gene-0.28, maker-scaffold2236-augustus-gene-2.17, maker-scaffold2236-snap-gene-1.67, maker-scaffold2236-snap-gene-2.18, maker-scaffold2239-snap-gene-0.14, maker-scaffold2243-augustus-gene-0.22,
maker-scaffold2244-augustus-gene-0.49, maker-scaffold2244-augustus-gene-1.54, maker-scaffold2244-augustus-gene-2.26, maker-scaffold2244-augustus-gene-2.27, maker-scaffold2244-augustus-gene-2.31, maker-scaffold2244-snap-gene-0.54, maker-scaffold2244-snap-gene-1.60, maker-scaffold225-augustus-gene-1.9, maker-scaffold2252-augustus-gene-0.47, maker-scaffold2256-augustus-gene-1.12, maker-scaffold226-augustus-gene-1.34, maker-scaffold226-snap-gene-0.44, maker-scaffold2261-augustus-gene-0.34, maker-scaffold2261-snap-gene-0.41, maker-scaffold2261-snap-gene-0.47, maker-scaffold2261-snap-gene-1.52, maker-scaffold2262-augustus-gene-1.12, maker-scaffold2264-augustus-gene-0.43, maker-scaffold2264-augustus-gene-0.48, maker-scaffold2271-snap-gene-0.7, maker-scaffold2277-snap-gene-0.35, maker-scaffold2291-augustus-gene-0.35, maker-scaffold2296-augustus-gene-0.39, maker-scaffold2299-augustus-gene-0.22, maker-scaffold23-augustus-gene-1.38,
maker-scaffold2300-augustus-gene-0.40, maker-scaffold2300-augustus-gene-1.15, maker-scaffold2300-snap-gene-1.19, maker-scaffold2301-augustus-gene-1.48, maker-scaffold2301-augustus-gene-1.54, maker-scaffold2307-augustus-gene-1.38, maker-scaffold2307-augustus-gene-1.40, maker-scaffold2307-snap-gene-1.50, maker-scaffold2309-augustus-gene-0.8, maker-scaffold231-augustus-gene-2.43, maker-scaffold231-snap-gene-2.48, maker-scaffold2312-augustus-gene-0.31, maker-scaffold2312-snap-gene-1.57, maker-scaffold2312-snap-gene-2.26, maker-scaffold2318-augustus-gene-0.28, maker-scaffold2325-augustus-gene-0.27, maker-scaffold2327-augustus-gene-1.34, maker-scaffold233-augustus-gene-3.25, maker-scaffold233-snap-gene-1.31, maker-scaffold233-snap-gene-1.33, maker-scaffold233-snap-gene-1.37, maker-scaffold234-snap-gene-0.25, maker-scaffold2340-snap-gene-2.8, maker-scaffold2341-snap-gene-0.38, maker-scaffold2345-augustus-gene-0.41,
maker-scaffold2345-augustus-gene-1.26, maker-scaffold2345-augustus-gene-2.39, maker-scaffold2345-snap-gene-1.32, maker-scaffold2348-snap-gene-0.20, maker-scaffold2348-snap-gene-0.21, maker-scaffold235-augustus-gene-0.35, maker-scaffold235-augustus-gene-0.40, maker-scaffold2352-snap-gene-0.28, maker-scaffold2359-snap-gene-0.27, maker-scaffold2360-snap-gene-2.56, maker-scaffold2363-snap-gene-0.51, maker-scaffold2368-augustus-gene-0.28, maker-scaffold2368-augustus-gene-0.30, maker-scaffold2368-augustus-gene-1.41, maker-scaffold2368-snap-gene-0.42, maker-scaffold2368-snap-gene-1.50, maker-scaffold2369-augustus-gene-2.20, maker-scaffold237-augustus-gene-1.9, maker-scaffold2370-snap-gene-0.17, maker-scaffold2372-augustus-gene-2.34, maker-scaffold2372-snap-gene-2.43, maker-scaffold2378-snap-gene-0.22, maker-scaffold2379-augustus-gene-0.16, maker-scaffold2380-snap-gene-0.40, maker-scaffold2381-augustus-gene-1.25,
maker-scaffold2381-snap-gene-0.40, maker-scaffold2381-snap-gene-0.41, maker-scaffold2383-snap-gene-2.21, maker-scaffold2384-augustus-gene-0.21, maker-scaffold2389-augustus-gene-0.30, maker-scaffold2390-augustus-gene-0.16, maker-scaffold2393-snap-gene-0.34, maker-scaffold2394-augustus-gene-2.8, maker-scaffold2394-snap-gene-1.39, maker-scaffold2395-augustus-gene-0.22, maker-scaffold2395-augustus-gene-0.23, maker-scaffold2396-augustus-gene-0.27, maker-scaffold2397-augustus-gene-0.29, maker-scaffold2397-augustus-gene-1.37, maker-scaffold2397-snap-gene-2.53, maker-scaffold2400-snap-gene-1.45, maker-scaffold2404-augustus-gene-1.45, maker-scaffold2404-snap-gene-0.41, maker-scaffold2404-snap-gene-1.48, maker-scaffold2406-augustus-gene-0.16, maker-scaffold2408-snap-gene-0.34, maker-scaffold241-augustus-gene-0.26, maker-scaffold2421-snap-gene-0.34, maker-scaffold2421-snap-gene-1.21, maker-scaffold2426-snap-gene-2.18,
maker-scaffold2428-augustus-gene-1.28, maker-scaffold243-snap-gene-0.33, maker-scaffold2434-augustus-gene-0.33, maker-scaffold2435-snap-gene-0.45, maker-scaffold2436-snap-gene-1.13, maker-scaffold244-snap-gene-0.58, maker-scaffold2443-augustus-gene-3.52, maker-scaffold2443-augustus-gene-4.36, maker-scaffold2443-snap-gene-1.38, maker-scaffold2443-snap-gene-2.38, maker-scaffold2443-snap-gene-3.61, maker-scaffold2444-augustus-gene-1.35, maker-scaffold2447-snap-gene-0.40, maker-scaffold2448-augustus-gene-0.25, maker-scaffold2449-augustus-gene-0.37, maker-scaffold2452-augustus-gene-1.41, maker-scaffold2452-augustus-gene-1.45, maker-scaffold2452-snap-gene-1.47, maker-scaffold2452-snap-gene-2.37, maker-scaffold2454-augustus-gene-0.19, maker-scaffold2459-augustus-gene-0.31, maker-scaffold2459-augustus-gene-0.32, maker-scaffold2460-augustus-gene-1.9, maker-scaffold2460-snap-gene-0.29, maker-scaffold2462-augustus-gene-1.41,
maker-scaffold2463-snap-gene-0.25, maker-scaffold2464-snap-gene-0.41, maker-scaffold2466-augustus-gene-0.27, maker-scaffold2466-snap-gene-0.33, maker-scaffold247-augustus-gene-0.26, maker-scaffold247-snap-gene-0.29, maker-scaffold247-snap-gene-0.32, maker-scaffold2475-augustus-gene-0.29, maker-scaffold2476-augustus-gene-1.29, maker-scaffold2476-snap-gene-2.15, maker-scaffold2481-augustus-gene-1.15, maker-scaffold2483-snap-gene-0.42, maker-scaffold2485-augustus-gene-0.38, maker-scaffold2485-snap-gene-1.16, maker-scaffold2486-snap-gene-0.28, maker-scaffold2487-augustus-gene-0.7, maker-scaffold2490-snap-gene-0.35, maker-scaffold2491-augustus-gene-0.34, maker-scaffold2497-augustus-gene-0.51, maker-scaffold2497-augustus-gene-1.39, maker-scaffold25-augustus-gene-0.28, maker-scaffold250-snap-gene-0.28, maker-scaffold2500-snap-gene-0.37, maker-scaffold2500-snap-gene-2.22, maker-scaffold2500-snap-gene-2.23,
maker-scaffold2509-augustus-gene-0.31, maker-scaffold2509-snap-gene-1.43, maker-scaffold252-augustus-gene-0.27, maker-scaffold2523-snap-gene-0.18, maker-scaffold2528-augustus-gene-1.33, maker-scaffold2528-snap-gene-1.45, maker-scaffold253-snap-gene-1.37, maker-scaffold2530-augustus-gene-0.37, maker-scaffold2532-augustus-gene-0.31, maker-scaffold2532-snap-gene-1.24, maker-scaffold2533-augustus-gene-0.23, maker-scaffold2533-augustus-gene-1.39, maker-scaffold2533-snap-gene-0.30, maker-scaffold2545-snap-gene-0.42, maker-scaffold2550-snap-gene-0.44, maker-scaffold2550-snap-gene-0.48, maker-scaffold2551-snap-gene-0.36, maker-scaffold2551-snap-gene-0.41, maker-scaffold2552-snap-gene-0.42, maker-scaffold2558-snap-gene-0.26, maker-scaffold2559-augustus-gene-1.39, maker-scaffold256-snap-gene-0.49, maker-scaffold2563-snap-gene-0.52, maker-scaffold2566-augustus-gene-0.36, maker-scaffold2566-augustus-gene-1.50,
maker-scaffold2571-snap-gene-0.35, maker-scaffold2572-snap-gene-1.32, maker-scaffold2575-augustus-gene-1.21, maker-scaffold2575-augustus-gene-1.23, maker-scaffold2578-augustus-gene-0.32, maker-scaffold2578-snap-gene-1.32, maker-scaffold258-snap-gene-0.54, maker-scaffold2580-augustus-gene-0.27, maker-scaffold2580-augustus-gene-0.28, maker-scaffold2583-augustus-gene-0.24, maker-scaffold2583-snap-gene-0.30, maker-scaffold2585-snap-gene-1.41, maker-scaffold2596-augustus-gene-0.28, maker-scaffold2598-snap-gene-0.37, maker-scaffold2599-snap-gene-0.18, maker-scaffold2600-augustus-gene-0.27, maker-scaffold2600-augustus-gene-2.31, maker-scaffold2600-snap-gene-1.66, maker-scaffold2600-snap-gene-2.42, maker-scaffold2602-snap-gene-0.42, maker-scaffold2606-augustus-gene-0.27, maker-scaffold2612-augustus-gene-0.28, maker-scaffold2615-augustus-gene-1.34, maker-scaffold2615-augustus-gene-2.39, maker-scaffold2615-augustus-gene-3.52,
maker-scaffold2616-augustus-gene-0.18, maker-scaffold2616-snap-gene-3.31, maker-scaffold2616-snap-gene-3.33, maker-scaffold262-augustus-gene-0.21, maker-scaffold262-snap-gene-0.26, maker-scaffold2628-augustus-gene-1.46, maker-scaffold2628-snap-gene-0.50, maker-scaffold2628-snap-gene-2.25, maker-scaffold263-augustus-gene-0.39, maker-scaffold263-snap-gene-0.51, maker-scaffold2636-snap-gene-1.35, maker-scaffold2640-augustus-gene-0.43, maker-scaffold2640-augustus-gene-1.41, maker-scaffold2640-snap-gene-1.44, maker-scaffold2641-snap-gene-0.31, maker-scaffold2660-augustus-gene-0.22, maker-scaffold2660-augustus-gene-2.11, maker-scaffold2660-augustus-gene-2.12, maker-scaffold2660-snap-gene-0.26, maker-scaffold2660-snap-gene-1.34, maker-scaffold2662-augustus-gene-1.36, maker-scaffold2662-snap-gene-2.39, maker-scaffold2667-augustus-gene-0.19, maker-scaffold2674-snap-gene-0.13, maker-scaffold2675-snap-gene-0.35,
maker-scaffold2676-snap-gene-0.58, maker-scaffold2676-snap-gene-0.68, maker-scaffold2678-augustus-gene-1.34, maker-scaffold2680-augustus-gene-0.39, maker-scaffold2682-snap-gene-0.29, maker-scaffold2688-augustus-gene-0.51, maker-scaffold2688-snap-gene-0.59, maker-scaffold269-snap-gene-0.48, maker-scaffold269-snap-gene-2.92, maker-scaffold2692-snap-gene-0.31, maker-scaffold2694-augustus-gene-2.26, maker-scaffold2694-snap-gene-0.38, maker-scaffold27-augustus-gene-0.26, maker-scaffold27-snap-gene-0.32, maker-scaffold27-snap-gene-0.34, maker-scaffold2700-snap-gene-0.30, maker-scaffold2703-augustus-gene-0.28, maker-scaffold2703-augustus-gene-0.32, maker-scaffold2703-augustus-gene-1.47, maker-scaffold2703-augustus-gene-1.48, maker-scaffold2703-snap-gene-1.52, maker-scaffold2705-augustus-gene-0.27, maker-scaffold271-snap-gene-0.46, maker-scaffold271-snap-gene-2.67, maker-scaffold271-snap-gene-3.50,
maker-scaffold2711-snap-gene-0.33, maker-scaffold2713-augustus-gene-0.21, maker-scaffold2717-augustus-gene-0.38, maker-scaffold2717-augustus-gene-0.39, maker-scaffold2717-augustus-gene-0.40, maker-scaffold2717-augustus-gene-1.21, maker-scaffold2717-snap-gene-0.52, maker-scaffold2717-snap-gene-0.53, maker-scaffold2717-snap-gene-0.54, maker-scaffold2718-augustus-gene-0.26, maker-scaffold2724-augustus-gene-0.42, maker-scaffold2724-augustus-gene-0.47, maker-scaffold2726-augustus-gene-0.30, maker-scaffold2727-augustus-gene-0.32, maker-scaffold2727-snap-gene-0.36, maker-scaffold2727-snap-gene-0.39, maker-scaffold2728-augustus-gene-0.16, maker-scaffold2729-snap-gene-1.22, maker-scaffold2730-augustus-gene-0.29, maker-scaffold2732-augustus-gene-1.13, maker-scaffold2737-augustus-gene-2.15, maker-scaffold2737-snap-gene-0.53, maker-scaffold2737-snap-gene-0.54, maker-scaffold2737-snap-gene-1.45, maker-scaffold2737-snap-gene-1.49,
maker-scaffold2737-snap-gene-2.16, maker-scaffold2739-augustus-gene-0.28, maker-scaffold2739-augustus-gene-0.29, maker-scaffold2739-snap-gene-1.31, maker-scaffold2743-augustus-gene-1.32, maker-scaffold2745-snap-gene-1.13, maker-scaffold2746-snap-gene-0.34, maker-scaffold2749-augustus-gene-0.37, maker-scaffold2749-augustus-gene-1.13, maker-scaffold2749-snap-gene-0.44, maker-scaffold2755-snap-gene-0.24, maker-scaffold2759-augustus-gene-0.17, maker-scaffold2759-augustus-gene-0.18, maker-scaffold2759-snap-gene-0.20, maker-scaffold2760-snap-gene-1.45, maker-scaffold2762-augustus-gene-0.34, maker-scaffold2777-snap-gene-0.45, maker-scaffold2777-snap-gene-1.51, maker-scaffold2777-snap-gene-1.59, maker-scaffold2779-snap-gene-0.57, maker-scaffold2780-augustus-gene-0.33, maker-scaffold2782-augustus-gene-0.47, maker-scaffold2782-augustus-gene-2.29, maker-scaffold2782-snap-gene-1.36, maker-scaffold2782-snap-gene-1.38,
maker-scaffold2782-snap-gene-2.40, maker-scaffold2786-augustus-gene-0.27, maker-scaffold2787-augustus-gene-1.38, maker-scaffold2787-augustus-gene-1.39, maker-scaffold2788-augustus-gene-3.39, maker-scaffold2788-snap-gene-0.44, maker-scaffold279-snap-gene-0.15, maker-scaffold2790-augustus-gene-1.30, maker-scaffold2790-snap-gene-1.40, maker-scaffold2791-augustus-gene-0.29, maker-scaffold2794-snap-gene-0.34, maker-scaffold2799-snap-gene-0.25, maker-scaffold2799-snap-gene-0.27, maker-scaffold280-augustus-gene-1.30, maker-scaffold2802-snap-gene-0.26, maker-scaffold2804-augustus-gene-0.24, maker-scaffold2804-snap-gene-1.25, maker-scaffold2806-augustus-gene-0.41, maker-scaffold2806-augustus-gene-0.43, maker-scaffold2806-snap-gene-0.53, maker-scaffold2810-augustus-gene-0.20, maker-scaffold2811-snap-gene-1.18, maker-scaffold2811-snap-gene-1.20, maker-scaffold2812-snap-gene-0.23, maker-scaffold2812-snap-gene-0.25,
maker-scaffold2813-augustus-gene-0.23, maker-scaffold2814-augustus-gene-0.32, maker-scaffold2815-augustus-gene-0.21, maker-scaffold2816-augustus-gene-0.37, maker-scaffold2816-snap-gene-0.40, maker-scaffold282-augustus-gene-1.33, maker-scaffold282-snap-gene-1.42, maker-scaffold282-snap-gene-1.46, maker-scaffold2822-augustus-gene-1.12, maker-scaffold2822-snap-gene-0.35, maker-scaffold2822-snap-gene-0.42, maker-scaffold2824-snap-gene-0.17, maker-scaffold2825-snap-gene-0.16, maker-scaffold2832-snap-gene-0.43, maker-scaffold2840-snap-gene-0.38, maker-scaffold2847-augustus-gene-2.31, maker-scaffold2847-augustus-gene-2.34, maker-scaffold2847-snap-gene-0.29, maker-scaffold285-snap-gene-0.20, maker-scaffold2854-augustus-gene-0.33, maker-scaffold2855-snap-gene-0.46, maker-scaffold2855-snap-gene-0.48, maker-scaffold2856-augustus-gene-1.12, maker-scaffold2858-snap-gene-0.16, maker-scaffold286-augustus-gene-0.34,
maker-scaffold2860-augustus-gene-0.19, maker-scaffold2865-snap-gene-0.36, maker-scaffold2868-augustus-gene-2.23, maker-scaffold2868-snap-gene-0.39, maker-scaffold2868-snap-gene-0.42, maker-scaffold2868-snap-gene-1.54, maker-scaffold2868-snap-gene-1.58, maker-scaffold287-snap-gene-0.45, maker-scaffold2871-augustus-gene-3.27, maker-scaffold2874-augustus-gene-0.13, maker-scaffold2876-augustus-gene-1.28, maker-scaffold2876-snap-gene-0.18, maker-scaffold2876-snap-gene-1.32, maker-scaffold2878-snap-gene-1.37, maker-scaffold2879-snap-gene-0.9, maker-scaffold288-augustus-gene-1.27, maker-scaffold2880-augustus-gene-0.30, maker-scaffold2885-augustus-gene-0.21, maker-scaffold2890-augustus-gene-1.34, maker-scaffold2890-snap-gene-0.32, maker-scaffold2891-augustus-gene-1.25, maker-scaffold2891-augustus-gene-1.26, maker-scaffold2893-snap-gene-1.41, maker-scaffold2894-snap-gene-1.35, maker-scaffold2894-snap-gene-1.40,
maker-scaffold2897-augustus-gene-1.40, maker-scaffold29-augustus-gene-0.28, maker-scaffold2900-snap-gene-0.42, maker-scaffold2900-snap-gene-0.47, maker-scaffold2905-augustus-gene-0.32, maker-scaffold2905-augustus-gene-0.33, maker-scaffold2905-augustus-gene-1.33, maker-scaffold2910-snap-gene-3.37, maker-scaffold2910-snap-gene-3.43, maker-scaffold2912-snap-gene-0.32, maker-scaffold2913-augustus-gene-3.33, maker-scaffold2913-augustus-gene-4.34, maker-scaffold2913-augustus-gene-5.14, maker-scaffold2913-snap-gene-1.39, maker-scaffold2913-snap-gene-1.44, maker-scaffold2914-augustus-gene-1.53, maker-scaffold2914-snap-gene-0.29, maker-scaffold2914-snap-gene-1.58, maker-scaffold2914-snap-gene-2.34, maker-scaffold2915-augustus-gene-0.17, maker-scaffold2916-augustus-gene-0.15, maker-scaffold2917-augustus-gene-0.30, maker-scaffold292-snap-gene-0.46, maker-scaffold2922-augustus-gene-0.36, maker-scaffold2922-augustus-gene-0.37,
maker-scaffold2922-augustus-gene-1.25, maker-scaffold2922-snap-gene-0.46, maker-scaffold2923-augustus-gene-2.23, maker-scaffold2930-augustus-gene-1.40, maker-scaffold2930-snap-gene-1.41, maker-scaffold2932-augustus-gene-0.35, maker-scaffold2936-augustus-gene-2.27, maker-scaffold2938-augustus-gene-1.56, maker-scaffold2938-snap-gene-1.68, maker-scaffold2940-snap-gene-1.19, maker-scaffold2944-augustus-gene-0.25, maker-scaffold2945-augustus-gene-0.14, maker-scaffold2950-snap-gene-0.37, maker-scaffold2958-augustus-gene-0.19, maker-scaffold2958-augustus-gene-1.26, maker-scaffold2958-snap-gene-0.26, maker-scaffold296-augustus-gene-0.36, maker-scaffold2964-snap-gene-0.32, maker-scaffold297-augustus-gene-1.40, maker-scaffold297-augustus-gene-1.41, maker-scaffold2972-snap-gene-1.59, maker-scaffold2972-snap-gene-1.60, maker-scaffold2975-snap-gene-3.39, maker-scaffold2975-snap-gene-3.40, maker-scaffold2985-augustus-gene-0.16,
maker-scaffold2985-augustus-gene-0.19, maker-scaffold2986-snap-gene-0.33, maker-scaffold2986-snap-gene-0.35, maker-scaffold2991-augustus-gene-1.34, maker-scaffold2991-snap-gene-0.35, maker-scaffold2994-augustus-gene-0.28, maker-scaffold2994-augustus-gene-0.31, maker-scaffold2994-snap-gene-0.42, maker-scaffold2994-snap-gene-0.45, maker-scaffold30-snap-gene-0.32, maker-scaffold3001-snap-gene-0.23, maker-scaffold3007-snap-gene-0.27, maker-scaffold3009-augustus-gene-0.29, maker-scaffold301-snap-gene-0.29, maker-scaffold3020-augustus-gene-0.29, maker-scaffold3020-augustus-gene-0.30, maker-scaffold3025-augustus-gene-0.20, maker-scaffold303-augustus-gene-0.14, maker-scaffold3035-snap-gene-0.19, maker-scaffold3039-snap-gene-0.32, maker-scaffold3039-snap-gene-1.34, maker-scaffold304-augustus-gene-2.45, maker-scaffold304-augustus-gene-3.31, maker-scaffold304-snap-gene-1.38, maker-scaffold304-snap-gene-3.40,
maker-scaffold3040-augustus-gene-0.36, maker-scaffold3042-augustus-gene-0.35, maker-scaffold3042-snap-gene-0.46, maker-scaffold3047-snap-gene-0.45, maker-scaffold305-snap-gene-0.27, maker-scaffold305-snap-gene-0.30, maker-scaffold3050-augustus-gene-0.28, maker-scaffold3050-snap-gene-0.30, maker-scaffold3057-augustus-gene-1.20, maker-scaffold3057-snap-gene-1.24, maker-scaffold3059-snap-gene-0.26, maker-scaffold306-augustus-gene-1.42, maker-scaffold306-augustus-gene-1.44, maker-scaffold306-augustus-gene-1.45, maker-scaffold3060-snap-gene-0.39, maker-scaffold3061-augustus-gene-0.28, maker-scaffold3061-augustus-gene-0.31, maker-scaffold3061-snap-gene-0.40, maker-scaffold3061-snap-gene-0.45, maker-scaffold3062-augustus-gene-0.24, maker-scaffold3063-augustus-gene-1.47, maker-scaffold3064-augustus-gene-0.22, maker-scaffold3064-snap-gene-0.24, maker-scaffold3067-snap-gene-0.33, maker-scaffold3070-augustus-gene-0.22,
maker-scaffold3073-snap-gene-0.50, maker-scaffold3073-snap-gene-0.52, maker-scaffold3078-augustus-gene-1.25, maker-scaffold3078-augustus-gene-2.28, maker-scaffold3078-snap-gene-0.22, maker-scaffold3078-snap-gene-3.52, maker-scaffold3081-snap-gene-0.31, maker-scaffold309-snap-gene-0.26, maker-scaffold309-snap-gene-0.27, maker-scaffold3091-augustus-gene-1.42, maker-scaffold3092-augustus-gene-1.22, maker-scaffold3092-snap-gene-0.45, maker-scaffold3096-augustus-gene-0.25, maker-scaffold3097-snap-gene-0.33, maker-scaffold3099-augustus-gene-0.31, maker-scaffold3102-augustus-gene-1.30, maker-scaffold3102-augustus-gene-1.34, maker-scaffold3102-augustus-gene-2.11, maker-scaffold3109-augustus-gene-0.18, maker-scaffold3116-augustus-gene-1.43, maker-scaffold3116-augustus-gene-1.50, maker-scaffold3116-augustus-gene-2.32, maker-scaffold3117-augustus-gene-0.33, maker-scaffold3117-snap-gene-0.37, maker-scaffold3120-augustus-gene-0.27,
maker-scaffold3123-augustus-gene-0.24, maker-scaffold3123-augustus-gene-0.25, maker-scaffold3123-augustus-gene-1.31, maker-scaffold313-augustus-gene-1.23, maker-scaffold3130-augustus-gene-0.25, maker-scaffold3131-snap-gene-0.11, maker-scaffold3134-augustus-gene-0.29, maker-scaffold3135-snap-gene-0.28, maker-scaffold3135-snap-gene-0.31, maker-scaffold3140-augustus-gene-1.49, maker-scaffold3140-augustus-gene-1.51, maker-scaffold3140-augustus-gene-1.54, maker-scaffold3140-snap-gene-0.37, maker-scaffold3140-snap-gene-1.59, maker-scaffold315-augustus-gene-1.33, maker-scaffold315-snap-gene-0.38, maker-scaffold3150-snap-gene-0.34, maker-scaffold3161-augustus-gene-0.56, maker-scaffold3161-snap-gene-0.57, maker-scaffold3167-augustus-gene-0.36, maker-scaffold3167-augustus-gene-1.54, maker-scaffold3167-augustus-gene-1.56, maker-scaffold3167-snap-gene-0.50, maker-scaffold3167-snap-gene-2.25, maker-scaffold317-augustus-gene-0.25,
maker-scaffold317-snap-gene-0.38, maker-scaffold3173-snap-gene-0.40, maker-scaffold3173-snap-gene-0.46, maker-scaffold3174-augustus-gene-0.42, maker-scaffold3184-augustus-gene-0.11, maker-scaffold3190-augustus-gene-0.24, maker-scaffold3190-augustus-gene-0.26, maker-scaffold3190-augustus-gene-0.29, maker-scaffold3190-snap-gene-0.34, maker-scaffold3193-snap-gene-0.31, maker-scaffold3195-snap-gene-0.9, maker-scaffold3196-augustus-gene-0.35, maker-scaffold3196-snap-gene-0.47, maker-scaffold3198-augustus-gene-0.15, maker-scaffold32-snap-gene-0.33, maker-scaffold3203-augustus-gene-1.44, maker-scaffold3203-augustus-gene-3.13, maker-scaffold3203-snap-gene-2.50, maker-scaffold3203-snap-gene-2.53, maker-scaffold3204-snap-gene-1.30, maker-scaffold3209-snap-gene-0.33, maker-scaffold321-snap-gene-0.16, maker-scaffold3210-augustus-gene-1.28, maker-scaffold3210-augustus-gene-1.29, maker-scaffold3211-snap-gene-1.59,
maker-scaffold3213-snap-gene-0.28, maker-scaffold3213-snap-gene-1.54, maker-scaffold3215-augustus-gene-0.31, maker-scaffold3215-snap-gene-0.34, maker-scaffold3216-augustus-gene-0.34, maker-scaffold322-augustus-gene-0.26, maker-scaffold3223-augustus-gene-1.57, maker-scaffold3227-snap-gene-0.39, maker-scaffold3228-snap-gene-0.20, maker-scaffold3234-augustus-gene-0.55, maker-scaffold324-augustus-gene-0.26, maker-scaffold324-augustus-gene-2.27, maker-scaffold324-snap-gene-0.39, maker-scaffold3240-snap-gene-0.32, maker-scaffold3244-snap-gene-0.43, maker-scaffold3250-augustus-gene-1.24, maker-scaffold3250-snap-gene-0.42, maker-scaffold3250-snap-gene-0.46, maker-scaffold3250-snap-gene-1.29, maker-scaffold3250-snap-gene-1.30, maker-scaffold3255-snap-gene-0.42, maker-scaffold3255-snap-gene-0.48, maker-scaffold326-snap-gene-0.54, maker-scaffold326-snap-gene-1.62, maker-scaffold3265-augustus-gene-0.25
